Selenocysteinyl-tRNA(Sec) biosynthesis in Rugamonas fusca

Class: Aminoacyl-tRNA biosynthesis. Proteins placed by automatic annotation (unreviewed entries).

Sub-pathway: L-seryl-tRNA(Sec) from L-serine and tRNA(Sec)
Step 1 of 1: serine--tRNA ligase (EC 6.1.1.11). Genes: serS (H3H36_06590, A0A7W2I624)
  tRNA(Sec) + L-serine + ATP = L-seryl-tRNA(Sec) + AMP + diphosphate + H(+) [RHEA:42580]
  tRNA(Ser) + L-serine + ATP = L-seryl-tRNA(Ser) + AMP + diphosphate + H(+) [RHEA:12292]

Sub-pathway: selenocysteinyl-tRNA(Sec) from L-seryl-tRNA(Sec) (bacterial route)
Step 1 of 1: L-seryl-tRNA(Sec) selenium transferase (EC 2.9.1.1). Genes: selA (H3H36_04710, A0A7W2EF32)
  L-seryl-tRNA(Sec) + selenophosphate + H(+) = L-selenocysteinyl-tRNA(Sec) + phosphate [RHEA:22728]
